AGORA2 Blautia luti ERR1022379: Purine catabolism
Organism: Blautia luti ERR1022379
10 reactions and 12 genes.

- 5-amino-1-(5-phospho-D-ribosyl)imidazole-4-carboxylate + H+ -> 5-amino-1-(5-phospho-D-ribosyl)imidazole + CO2 in the cytosol. 5aizc decarboxylase (EC 4.1.1.21), encoded by (unknown gene and ERR1022379.contigs.RAST.CDS.276) or ERR1022379.contigs.RAST.CDS.276.
- H2O + IMP -> Inosine + phosphate in the cytosol. 5-Nucleotidase (IMP) (EC 3.1.3.5, 3.1.3.99), encoded by ERR1022379.contigs.RAST.CDS.1494.
- Inosine + phosphate <-> Hypoxanthine + alpha-D-Ribose 1-phosphate in the cytosol. Purine-Nucleoside Phosphorylase (Inosine) (EC 2.4.2.1, 2.4.2.15), encoded by ERR1022379.contigs.RAST.CDS.3873.
- Deoxyinosine + phosphate <-> 2-Deoxy-D-ribose 1-phosphate + Hypoxanthine in the cytosol. Purine-Nucleoside Phosphorylase (Deoxyinosine) (EC 2.4.2.1, 2.4.2.4), encoded by ERR1022379.contigs.RAST.CDS.3873.
- 2-deoxyadenosine + phosphate <-> 2-Deoxy-D-ribose 1-phosphate + Adenine in the cytosol. Purine-Nucleoside Phosphorylase (Deoxyadenosine) (EC 2.4.2.1), encoded by ERR1022379.contigs.RAST.CDS.3873.
- Deoxyguanosine + phosphate <-> 2-Deoxy-D-ribose 1-phosphate + Guanine in the cytosol. Purine-Nucleoside Phosphorylase (Deoxyguanosine) (EC 2.4.2.1, 2.4.2.4), encoded by ERR1022379.contigs.RAST.CDS.3873.
- Guanine + H2O + H+ -> Ammonium + Xanthine in the cytosol. Guanine Deaminase (EC 3.5.4.3), encoded by ERR1022379.contigs.RAST.CDS.785.
- 5-Phospho-alpha-D-ribose 1-diphosphate + Xanthine -> Diphosphate + Xanthosine 5-phosphate in the cytosol. xanthine phosphoribosyltransferase (EC 2.4.2.22, 2.4.2.8), encoded by ERR1022379.contigs.RAST.CDS.3271 or ERR1022379.contigs.RAST.CDS.1054.
- H2O + NAD+ + Xanthine -> H+ + NADH + Urate in the cytosol. Xanthine:NAD+ Oxidoreductase (EC 1.17.1.4), encoded by (ERR1022379.contigs.RAST.CDS.3827 or ERR1022379.contigs.RAST.CDS.955 or ERR1022379.contigs.RAST.CDS.957) and (ERR1022379.contigs.RAST.CDS.954 or ERR1022379.contigs.RAST.CDS.1004) and ERR1022379.contigs.RAST.CDS.953.
- Guanosine + phosphate <-> Guanine + alpha-D-Ribose 1-phosphate in the cytosol. Purine-Nucleoside Phosphorylase (Guanosine) (EC 2.4.2.1, 2.4.2.15), encoded by ERR1022379.contigs.RAST.CDS.3873.

Genes: ERR1022379.contigs.RAST.CDS.276, ERR1022379.contigs.RAST.CDS.785, ERR1022379.contigs.RAST.CDS.1494, ERR1022379.contigs.RAST.CDS.3873, ERR1022379.contigs.RAST.CDS.3271, ERR1022379.contigs.RAST.CDS.1054, ERR1022379.contigs.RAST.CDS.3827, ERR1022379.contigs.RAST.CDS.955, ERR1022379.contigs.RAST.CDS.957, ERR1022379.contigs.RAST.CDS.954, ERR1022379.contigs.RAST.CDS.1004, ERR1022379.contigs.RAST.CDS.953